External stimuli response > light > red/far red light > substrate adaptor module of CUL4-DDB1 ubiquitin ligase complex > component COP1
Panicum hallii, MapMan bin assignment (PLAZA 5.0)

Identifier: 26.1.1.3.1
Parent bin: External stimuli response > light > red/far red light > substrate adaptor module of CUL4-DDB1 ubiquitin ligase complex

Genes assigned to this bin (1):
- Pahal.1G414200
